CMP-3-deoxy-D-manno-octulosonate biosynthesis in Pedobacter hartonius

Class: Nucleotide-sugar biosynthesis. Proteins placed by automatic annotation (unreviewed entries).

Sub-pathway: CMP-3-deoxy-D-manno-octulosonate from 3-deoxy-D-manno-octulosonate and CTP
Step 1 of 1: 3-deoxy-manno-octulosonate cytidylyltransferase (EC 2.7.7.38). Genes: kdsB (SAMN05443550_104310, A0A1H4D419)
  3-deoxy-alpha-D-manno-oct-2-ulosonate + CTP = CMP-3-deoxy-beta-D-manno-octulosonate + diphosphate [RHEA:23448]
